Molybdopterin biosynthesis in Slackia exigua ATCC 700122

Class: Cofactor biosynthesis. Proteins placed by automatic annotation (unreviewed entries).

Member: molybdopterin molybdotransferase (EC 2.10.1.1). Genes: HMPREF0762_00970 (D0WGL6), HMPREF0762_01532 (D0WI60)
  adenylyl-molybdopterin + molybdate = Mo-molybdopterin + AMP + H(+) [RHEA:35047]
Member: GTP 3',8-cyclase (EC 4.1.99.22). Genes: moaA (HMPREF0762_00979, D0WGM5)
  GTP + AH2 + S-adenosyl-L-methionine = (8S)-3',8-cyclo-7,8-dihydroguanosine 5'-triphosphate + 5'-deoxyadenosine + L-methionine + A + H(+) [RHEA:49576]
Member: cyclic pyranopterin monophosphate synthase (EC 4.6.1.17). Genes: moaC (HMPREF0762_00977, D0WGM3)
  (8S)-3',8-cyclo-7,8-dihydroguanosine 5'-triphosphate = cyclic pyranopterin phosphate + diphosphate [RHEA:49580]
